nucleobase ascorbate transport I

Organism: Zea mays Ky21
Source: MaizeGDB_E2P2_Ky21 E2P2 pathway table (computationally predicted pathway/genome database)

Identifier: PWY-6237
Pathway class: Transport
References: PMID 11283348, 8721750

Summary (from the reference record of this pathway):
Nucleobase derivatives play important roles in cell energization, senescence, and defense reactions. Nucelobase metabolism is compartmentalized extensively and that suggests that several nucleobase transporters with distinct specificities function in different membranes. The Atpup1 gene was identified from Arabidopsis thaliana. Atpup1 was shown to be a a purine transporter by complementation tests in yeast mutants. Nucleobase transporters have been reported in microbes and fungi and belong to NAT family (nucleobase ascorbate transporters. In Zea mays 13 genes have been identified. Leaf permease 1 is a NAT gene known to play a physiological role in chloroplast development and membrane integrity of Zea mays [PMID 8721750]. It transports uric acid–xanthine with high efficiency [PMID 11283348].

Reaction steps:
1. urate + H+ => urate + H+ (TRANS-RXN-207; transport across a membrane, sides not stored in this copy)
   no enzyme is linked to this step in the database
2. urate + NADH + H+ <=> xanthine + NAD+ + H2O (EC 1.17.1.4; RXN0-901)
   enzyme: xanthine dehydrogenase, encoded by Zm00031ab003490, Zm00031ab021580, Zm00031ab042020, Zm00031ab377240, Zm00031ab428400
3. xanthine + H+ => xanthine + H+ (TRANS-RXN-206; transport across a membrane, sides not stored in this copy)
   no enzyme is linked to this step in the database

Genes (5): Zm00031ab003490, Zm00031ab021580, Zm00031ab042020, Zm00031ab377240, Zm00031ab428400
